Pathway: RNA polymerase - Pectobacterium polaris
KEGG pathway ppoa03020
Organism: Pectobacterium polaris (Prokaryotes > Bacteria > Enterobacteria > Pectobacterium)
Projected from a reference pathway through KEGG orthologs, so not all of it need apply to this organism.
Only part of this genome's gene assignments is listed here.
Class: Genetic Information Processing > Transcription

## Genes
BJK05_13985: DNA-directed RNA polymerase subunit alpha [K03040; EC 2.7.7.6]
BJK05_17690: DNA-directed RNA polymerase subunit beta [K03043; EC 2.7.7.6]
BJK05_17695: DNA-directed RNA polymerase subunit beta' [K03046; EC 2.7.7.6]
BJK05_16710: DNA-directed RNA polymerase subunit omega [K03060; EC 2.7.7.6]
